Pathway: Fatty acid degradation - Ruditapes philippinarum (Manila clam)
KEGG pathway rphi00071
Organism: Ruditapes philippinarum (Manila clam) (Eukaryotes > Animals > other Protostomes > Mollusks)
Projected from a reference pathway through KEGG orthologs, so not all of it need apply to this organism.
Class: Metabolism > Lipid metabolism

beta-Oxidation (module M00087, complete in this genome)
Step 1: Palmitoyl-CoA => trans-Hexadec-2-enoyl-CoA. Palmitoyl-CoA + FAD <=> trans-Hexadec-2-enoyl-CoA + FADH2 (R01279, EC 1.3.3.6, 1.3.8.7, 1.3.8.8, 1.3.8.9). Catalysed by acyl-CoA oxidase: 132720360, 132721384, 132722212, 132734147, 132756802, 132760661; acyl-CoA dehydrogenase: 132757451; long-chain-acyl-CoA dehydrogenase: 132748953; very long chain acyl-CoA dehydrogenase: 132750528.
Step 2: trans-Hexadec-2-enoyl-CoA <=> (S)-3-Hydroxyhexadecanoyl-CoA. (S)-3-Hydroxyhexadecanoyl-CoA <=> trans-Hexadec-2-enoyl-CoA + H2O (R04738, EC 4.2.1.17). Catalysed by enoyl-CoA hydratase: 132719617; enoyl-CoA hydratase / 3-hydroxyacyl-CoA dehydrogenase / 3,2-trans-enoyl-CoA isomerase: 132751977; enoyl-CoA hydratase / long-chain 3-hydroxyacyl-CoA dehydrogenase: 132717855.
Step 3: (S)-3-Hydroxyhexadecanoyl-CoA <=> 3-Oxopalmitoyl-CoA. (S)-3-Hydroxyhexadecanoyl-CoA + NAD+ <=> 3-Oxopalmitoyl-CoA + NADH + H+ (R04737, EC 1.1.1.211, 1.1.1.35). Catalysed by 3-hydroxyacyl-CoA dehydrogenase: 132747108; enoyl-CoA hydratase / 3-hydroxyacyl-CoA dehydrogenase / 3,2-trans-enoyl-CoA isomerase: 132751977; enoyl-CoA hydratase / long-chain 3-hydroxyacyl-CoA dehydrogenase: 132717855.
Step 4: 3-Oxopalmitoyl-CoA <=> Tetradecanoyl-CoA + Acetyl-CoA. Tetradecanoyl-CoA + Acetyl-CoA <=> CoA + 3-Oxopalmitoyl-CoA (R03991, EC 2.3.1.16). Catalysed by acetyl-CoA acyltransferase 2: 132753139, 132754707; acetyl-CoA acyltransferase: 132717857; acetyl-CoA acyltransferase 1: 132720965.
Step 5: Tetradecanoyl-CoA => trans-Tetradec-2-enoyl-CoA. Tetradecanoyl-CoA + FAD <=> trans-Tetradec-2-enoyl-CoA + FADH2 (R03990, EC 1.3.3.6, 1.3.8.7, 1.3.8.8, 1.3.8.9). Catalysed by acyl-CoA oxidase: 132720360, 132721384, 132722212, 132734147, 132756802, 132760661; acyl-CoA dehydrogenase: 132757451; long-chain-acyl-CoA dehydrogenase: 132748953; very long chain acyl-CoA dehydrogenase: 132750528.
Step 6: trans-Tetradec-2-enoyl-CoA <=> (S)-3-Hydroxytetradecanoyl-CoA. (S)-3-Hydroxytetradecanoyl-CoA <=> trans-Tetradec-2-enoyl-CoA + H2O (R04740, EC 4.2.1.17). Catalysed by enoyl-CoA hydratase: 132719617; enoyl-CoA hydratase / 3-hydroxyacyl-CoA dehydrogenase / 3,2-trans-enoyl-CoA isomerase: 132751977; enoyl-CoA hydratase / long-chain 3-hydroxyacyl-CoA dehydrogenase: 132717855.
Step 7: (S)-3-Hydroxytetradecanoyl-CoA <=> 3-Oxotetradecanoyl-CoA. (S)-3-Hydroxytetradecanoyl-CoA + NAD+ <=> 3-Oxotetradecanoyl-CoA + NADH (R04739, EC 1.1.1.211, 1.1.1.35). Catalysed by 3-hydroxyacyl-CoA dehydrogenase: 132747108; enoyl-CoA hydratase / 3-hydroxyacyl-CoA dehydrogenase / 3,2-trans-enoyl-CoA isomerase: 132751977; enoyl-CoA hydratase / long-chain 3-hydroxyacyl-CoA dehydrogenase: 132717855.
Step 8: 3-Oxotetradecanoyl-CoA <=> Lauroyl-CoA + Acetyl-CoA. Lauroyl-CoA + Acetyl-CoA <=> CoA + 3-Oxotetradecanoyl-CoA (R03858, EC 2.3.1.16). Catalysed by acetyl-CoA acyltransferase 2: 132753139, 132754707; acetyl-CoA acyltransferase: 132717857; acetyl-CoA acyltransferase 1: 132720965.
Step 9: Lauroyl-CoA => 2-trans-Dodecenoyl-CoA. Lauroyl-CoA + FAD <=> 2-trans-Dodecenoyl-CoA + FADH2 (R03857, EC 1.3.3.6, 1.3.8.7, 1.3.8.8). Catalysed by acyl-CoA oxidase: 132720360, 132721384, 132722212, 132734147, 132756802, 132760661; acyl-CoA dehydrogenase: 132757451; long-chain-acyl-CoA dehydrogenase: 132748953.
Step 10: 2-trans-Dodecenoyl-CoA <=> (S)-3-Hydroxydodecanoyl-CoA. (S)-3-Hydroxydodecanoyl-CoA <=> 2-trans-Dodecenoyl-CoA + H2O (R04170, EC 4.2.1.17). Catalysed by enoyl-CoA hydratase: 132719617; enoyl-CoA hydratase / 3-hydroxyacyl-CoA dehydrogenase / 3,2-trans-enoyl-CoA isomerase: 132751977; enoyl-CoA hydratase / long-chain 3-hydroxyacyl-CoA dehydrogenase: 132717855.
Step 11: (S)-3-Hydroxydodecanoyl-CoA <=> 3-Oxododecanoyl-CoA. (S)-3-Hydroxydodecanoyl-CoA + NAD+ <=> 3-Oxododecanoyl-CoA + NADH + H+ (R04741, EC 1.1.1.211, 1.1.1.35). Catalysed by 3-hydroxyacyl-CoA dehydrogenase: 132747108; enoyl-CoA hydratase / 3-hydroxyacyl-CoA dehydrogenase / 3,2-trans-enoyl-CoA isomerase: 132751977; enoyl-CoA hydratase / long-chain 3-hydroxyacyl-CoA dehydrogenase: 132717855.
Step 12: 3-Oxododecanoyl-CoA <=> Decanoyl-CoA + Acetyl-CoA. Decanoyl-CoA + Acetyl-CoA <=> CoA + 3-Oxododecanoyl-CoA (R04742, EC 2.3.1.16). Catalysed by acetyl-CoA acyltransferase 2: 132753139, 132754707; acetyl-CoA acyltransferase: 132717857; acetyl-CoA acyltransferase 1: 132720965.
Step 13: Decanoyl-CoA => trans-Dec-2-enoyl-CoA. Decanoyl-CoA + FAD <=> trans-Dec-2-enoyl-CoA + FADH2 (R04754, EC 1.3.3.6, 1.3.8.7, 1.3.8.8). Catalysed by acyl-CoA oxidase: 132720360, 132721384, 132722212, 132734147, 132756802, 132760661; acyl-CoA dehydrogenase: 132757451; long-chain-acyl-CoA dehydrogenase: 132748953.
Step 14: trans-Dec-2-enoyl-CoA <=> (S)-Hydroxydecanoyl-CoA. (S)-Hydroxydecanoyl-CoA <=> trans-Dec-2-enoyl-CoA + H2O (R04744, EC 4.2.1.17). Catalysed by enoyl-CoA hydratase: 132719617; enoyl-CoA hydratase / 3-hydroxyacyl-CoA dehydrogenase / 3,2-trans-enoyl-CoA isomerase: 132751977; enoyl-CoA hydratase / long-chain 3-hydroxyacyl-CoA dehydrogenase: 132717855.
Step 15: (S)-Hydroxydecanoyl-CoA <=> 3-Oxodecanoyl-CoA. (S)-Hydroxydecanoyl-CoA + NAD+ <=> 3-Oxodecanoyl-CoA + NADH + H+ (R04743, EC 1.1.1.211, 1.1.1.35). Catalysed by 3-hydroxyacyl-CoA dehydrogenase: 132747108; enoyl-CoA hydratase / 3-hydroxyacyl-CoA dehydrogenase / 3,2-trans-enoyl-CoA isomerase: 132751977; enoyl-CoA hydratase / long-chain 3-hydroxyacyl-CoA dehydrogenase: 132717855.
Step 16: 3-Oxodecanoyl-CoA <=> Octanoyl-CoA + Acetyl-CoA. Octanoyl-CoA + Acetyl-CoA <=> CoA + 3-Oxodecanoyl-CoA (R03778, EC 2.3.1.16). Catalysed by acetyl-CoA acyltransferase 2: 132753139, 132754707; acetyl-CoA acyltransferase: 132717857; acetyl-CoA acyltransferase 1: 132720965.
Step 17: Octanoyl-CoA => trans-Oct-2-enoyl-CoA. Octanoyl-CoA + FAD <=> trans-Oct-2-enoyl-CoA + FADH2 (R03777, EC 1.3.3.6, 1.3.8.7, 1.3.8.8). Catalysed by acyl-CoA oxidase: 132720360, 132721384, 132722212, 132734147, 132756802, 132760661; acyl-CoA dehydrogenase: 132757451; long-chain-acyl-CoA dehydrogenase: 132748953.
Step 18: trans-Oct-2-enoyl-CoA <=> (S)-3-Hydroxyoctanoyl-CoA. (S)-3-Hydroxyoctanoyl-CoA <=> trans-Oct-2-enoyl-CoA + H2O (R04746, EC 4.2.1.17). Catalysed by enoyl-CoA hydratase: 132719617; enoyl-CoA hydratase / 3-hydroxyacyl-CoA dehydrogenase / 3,2-trans-enoyl-CoA isomerase: 132751977; enoyl-CoA hydratase / long-chain 3-hydroxyacyl-CoA dehydrogenase: 132717855.
Step 19: (S)-3-Hydroxyoctanoyl-CoA <=> 3-Oxooctanoyl-CoA. (S)-3-Hydroxyoctanoyl-CoA + NAD+ <=> 3-Oxooctanoyl-CoA + NADH + H+ (R04745, EC 1.1.1.211, 1.1.1.35). Catalysed by 3-hydroxyacyl-CoA dehydrogenase: 132747108; enoyl-CoA hydratase / 3-hydroxyacyl-CoA dehydrogenase / 3,2-trans-enoyl-CoA isomerase: 132751977; enoyl-CoA hydratase / long-chain 3-hydroxyacyl-CoA dehydrogenase: 132717855.
Step 20: 3-Oxooctanoyl-CoA <=> Hexanoyl-CoA + Acetyl-CoA. Hexanoyl-CoA + Acetyl-CoA <=> CoA + 3-Oxooctanoyl-CoA (R04747, EC 2.3.1.16). Catalysed by acetyl-CoA acyltransferase 2: 132753139, 132754707; acetyl-CoA acyltransferase: 132717857; acetyl-CoA acyltransferase 1: 132720965.
Step 21: Hexanoyl-CoA => trans-Hex-2-enoyl-CoA. Hexanoyl-CoA + FAD <=> trans-Hex-2-enoyl-CoA + FADH2 (R04751, EC 1.3.3.6, 1.3.8.1, 1.3.8.5, 1.3.8.7, 1.3.8.8). Catalysed by acyl-CoA oxidase: 132720360, 132721384, 132722212, 132734147, 132756802, 132760661; butyryl-CoA dehydrogenase: 132715791; acyl-CoA dehydrogenase: 132757451; long-chain-acyl-CoA dehydrogenase: 132748953; short-chain 2-methylacyl-CoA dehydrogenase: 132749219.
Step 22: trans-Hex-2-enoyl-CoA <=> (S)-Hydroxyhexanoyl-CoA. (S)-Hydroxyhexanoyl-CoA <=> trans-Hex-2-enoyl-CoA + H2O (R04749, EC 4.2.1.17). Catalysed by enoyl-CoA hydratase: 132719617; enoyl-CoA hydratase / 3-hydroxyacyl-CoA dehydrogenase / 3,2-trans-enoyl-CoA isomerase: 132751977; enoyl-CoA hydratase / long-chain 3-hydroxyacyl-CoA dehydrogenase: 132717855.
Step 23: (S)-Hydroxyhexanoyl-CoA <=> 3-Oxohexanoyl-CoA. (S)-Hydroxyhexanoyl-CoA + NAD+ <=> 3-Oxohexanoyl-CoA + NADH + H+ (R04748, EC 1.1.1.211, 1.1.1.35). Catalysed by 3-hydroxyacyl-CoA dehydrogenase: 132747108; enoyl-CoA hydratase / 3-hydroxyacyl-CoA dehydrogenase / 3,2-trans-enoyl-CoA isomerase: 132751977; enoyl-CoA hydratase / long-chain 3-hydroxyacyl-CoA dehydrogenase: 132717855.
Step 24: 3-Oxohexanoyl-CoA <=> Butanoyl-CoA + Acetyl-CoA. Acetyl-CoA + Butanoyl-CoA <=> CoA + 3-Oxohexanoyl-CoA (R01177, EC 2.3.1.16, 2.3.1.9). Catalysed by acetyl-CoA C-acetyltransferase: 132719071, 132756593; acetyl-CoA acyltransferase 2: 132753139, 132754707; acetyl-CoA acyltransferase: 132717857; acetyl-CoA acyltransferase 1: 132720965.
Step 25: Butanoyl-CoA => Crotonoyl-CoA. Butanoyl-CoA + FAD <=> FADH2 + Crotonoyl-CoA (R01175, EC 1.3.3.6, 1.3.8.1, 1.3.8.7). Catalysed by acyl-CoA oxidase: 132720360, 132721384, 132722212, 132734147, 132756802, 132760661; butyryl-CoA dehydrogenase: 132715791; acyl-CoA dehydrogenase: 132757451; short-chain 2-methylacyl-CoA dehydrogenase: 132749219.
Step 26: Crotonoyl-CoA <=> (S)-3-Hydroxybutanoyl-CoA. (S)-3-Hydroxybutanoyl-CoA <=> Crotonoyl-CoA + H2O (R03026, EC 4.2.1.17). Catalysed by enoyl-CoA hydratase: 132719617; enoyl-CoA hydratase / 3-hydroxyacyl-CoA dehydrogenase / 3,2-trans-enoyl-CoA isomerase: 132751977; enoyl-CoA hydratase / long-chain 3-hydroxyacyl-CoA dehydrogenase: 132717855.
Step 27: (S)-3-Hydroxybutanoyl-CoA <=> Acetoacetyl-CoA. (S)-3-Hydroxybutanoyl-CoA + NAD+ <=> Acetoacetyl-CoA + NADH + H+ (R01975, EC 1.1.1.35). Catalysed by 3-hydroxyacyl-CoA dehydrogenase: 132747108; enoyl-CoA hydratase / 3-hydroxyacyl-CoA dehydrogenase / 3,2-trans-enoyl-CoA isomerase: 132751977.
Step 28: Acetoacetyl-CoA <=> Acetyl-CoA. 2 Acetyl-CoA <=> CoA + Acetoacetyl-CoA (R00238, EC 2.3.1.16, 2.3.1.9). Catalysed by acetyl-CoA C-acetyltransferase: 132719071, 132756593; acetyl-CoA acyltransferase 2: 132753139, 132754707; acetyl-CoA acyltransferase: 132717857; acetyl-CoA acyltransferase 1: 132720965.

Further reactions
* Hexadecanoic acid <=> Palmitoyl-CoA. ATP + Hexadecanoic acid + CoA <=> AMP + Palmitoyl-CoA + Diphosphate (R01280, EC 6.2.1.3). Catalysed by long-chain-fatty-acid---CoA ligase: 132718275, 132719795, 132721924, 132727033, 132733041, 132743773, 132743774; long-chain-fatty-acid---CoA ligase: 132730396.
* L-Palmitoylcarnitine => Palmitoyl-CoA. Palmitoyl-CoA + L-Carnitine <=> CoA + L-Palmitoylcarnitine (R01923, EC 2.3.1.21). Catalysed by carnitine O-palmitoyltransferase 1, liver isoform: 132712872, 132725464, 132746934; carnitine O-palmitoyltransferase 2: 132733551, 132756866.
* Glutaryl-CoA => Crotonoyl-CoA. Glutaryl-CoA + FAD <=> FADH2 + Crotonoyl-CoA + CO2 (R02487, EC 1.3.8.6). Catalysed by glutaryl-CoA dehydrogenase: 132729945.
* cis,cis-3,6-Dodecadienoyl-CoA <=> trans,cis-Lauro-2,6-dienoyl-CoA (R04756, EC 5.3.3.8). Catalysed by enoyl-CoA hydratase / 3-hydroxyacyl-CoA dehydrogenase / 3,2-trans-enoyl-CoA isomerase: 132751977; Delta3-Delta2-enoyl-CoA isomerase: 132713394, 132716651; Delta3-Delta2-enoyl-CoA isomerase: 132752879.
* Primary alcohol <=> Aldehyde. Primary alcohol + NAD+ <=> Aldehyde + NADH + H+ (R00623, EC 1.1.1.1). Catalysed by S-(hydroxymethyl)glutathione dehydrogenase / alcohol dehydrogenase: 132752045, 132752046, 132752048, 132752050.
* Aldehyde <=> Fatty acid. Aldehyde + NAD+ + H2O <=> Fatty acid + NADH + H+ (R00631, EC 1.2.1.3). Catalysed by aldehyde dehydrogenase (NAD+): 132721204, 132730707, 132737429, 132744781; aldehyde dehydrogenase family 9 member A1: 132752550; aldehyde dehydrogenase family 7 member A1: 132737852.
* Fatty acid => omega-Hydroxy fatty acid. Fatty acid + Oxygen + [Reduced NADPH---hemoprotein reductase] <=> omega-Hydroxy fatty acid + [Oxidized NADPH---hemoprotein reductase] + H2O (R01348, EC 1.14.14.80). Catalysed by long-chain fatty acid omega-monooxygenase: 132713734, 132726938, 132741779, 132754426.

Modules complete in this genome
* beta-Oxidation, acyl-CoA synthesis (M00086)
* beta-Oxidation (M00087)
